# RNA processing > RNA homeostasis > Exon Junction complex (EJC) > peripheral components > component RNPS1

Organism: Spirodela polyrhiza
Source: MapMan bin assignment (MapMan store resource 545)

Genes assigned to this bin (1):
- spipo9g0052200

Identifier: 16.4.5.2.1
Parent bin: RNA processing > RNA homeostasis > Exon Junction complex (EJC) > peripheral components
